# Phenylalanine metabolism - Butyrivibrio proteoclasticus
KEGG pathway bpb00360
Organism: Butyrivibrio proteoclasticus (Prokaryotes > Bacteria > Clostridia > Butyrivibrio)
Genes are placed on KEGG's reference pathway by orthology. The organism may not use every step.
Class: Metabolism > Amino acid metabolism

## Reactions
* Phenylacetic acid => Phenylacetyl-CoA. ATP + Phenylacetic acid + CoA <=> AMP + Diphosphate + Phenylacetyl-CoA (R02539, EC 6.2.1.30). Catalysed by phenylacetate-CoA ligase: paaK (bpr_I1504).
* (3S)-3-Hydroxyadipyl-CoA => 3-Oxoadipyl-CoA. (3S)-3-Hydroxyadipyl-CoA + NAD+ <=> 3-Oxoadipyl-CoA + NADH + H+ (R06941, EC 1.1.1.157). Catalysed by 3-hydroxybutyryl-CoA dehydrogenase: hbd (bpr_I2486).
* trans-Cinnamate => Phenylpropanoate. Phenylpropanoate + NAD+ <=> trans-Cinnamate + NADH + H+ (R02252, EC 1.3.1.31). Catalysed by 2-enoate reductase: bpr_I1763, bpr_I1977.
* Phenylacetyl-CoA => Phenylacetic acid. Phenylacetyl-CoA + H2O <=> Phenylacetic acid + CoA (R09840, EC 3.1.2.-). Catalysed by acyl-CoA thioesterase: bpr_III143, bpr_I2655.
* Phenylpyruvate <=> L-Phenylalanine. L-Phenylalanine + 2-Oxoglutarate <=> Phenylpyruvate + L-Glutamate (R00694, EC 2.6.1.1, 2.6.1.9). Catalysed by histidinol-phosphate aminotransferase: hisC (bpr_I2391); aspartate aminotransferase: bpr_I2631.

## Compounds on the reference map, across all species
Pyruvate; Acetyl-CoA; Succinate; L-Phenylalanine; L-Tyrosine; Acetaldehyde; Succinyl-CoA; Fumarate; Phenylpyruvate; trans-Cinnamate; Benzoyl-CoA; Phenylacetyl-CoA; 2-Hydroxy-2,4-pentadienoate; Phenylacetaldehyde; 4-Hydroxyphenylacetate; 3-(2-Hydroxyphenyl)propanoate; trans-2-Hydroxycinnamate; alpha-Oxo-benzeneacetic acid; 3-Oxoadipyl-CoA; D-Phenylalanine; 2-Phenylacetamide; 2-Hydroxy-3-phenylpropenoate; N-Acetyl-L-phenylalanine; 4-Hydroxy-2-oxopentanoate; 3-(2,3-Dihydroxyphenyl)propanoate; Phenylacetylglutamine; 2-Hydroxy-6-oxonona-2,4-diene-1,9-dioate; Phenethylamine; 3-Hydroxyphenylacetate; Phenylacetylglycine; Phenyllactate; Phenylpropanoate; 2-Hydroxyphenylacetate; Phenylethyl alcohol; 2,6-Dihydroxyphenylacetate; Phenylacetic acid; 3-(3-Hydroxyphenyl)propanoic acid; cis-3-(Carboxy-ethyl)-3,5-cyclo-hexadiene-1,2-diol; trans-3-Hydroxycinnamate; cis-3-(3-Carboxyethenyl)-3,5-cyclohexadiene-1,2-diol; trans-2,3-Dihydroxycinnamate; 2-Hydroxy-6-ketononatrienedioate; 5-Carboxy-2-pentenoyl-CoA; (3S)-3-Hydroxyadipyl-CoA; Phenylglyoxylyl-CoA; 3-Oxo-5,6-dehydrosuberyl-CoA; 3-Oxo-5,6-dehydrosuberyl-CoA semialdehyde; 2-Oxepin-2(3H)-ylideneacetyl-CoA; 2-(1,2-Epoxy-1,2-dihydrophenyl)acetyl-CoA

## Related pathways
* Glycolysis / Gluconeogenesis; Citrate cycle (TCA cycle); Tyrosine metabolism; Benzoate degradation; Phenylalanine, tyrosine and tryptophan biosynthesis
